# Glycine, serine and threonine metabolism - Thalassomonas haliotis
KEGG pathway that00260
Organism: Thalassomonas haliotis (Prokaryotes > Bacteria > other Gammaproteobacteria > Thalassomonas)
The steps and any description are KEGG's general ones. This genome's genes are matched to them by orthology.
Class: Metabolism > Amino acid metabolism

## Threonine biosynthesis, aspartate => homoserine => threonine (module M00018, complete in this genome)
(1) L-Aspartate => 4-Phospho-L-aspartate. ATP + L-Aspartate <=> ADP + 4-Phospho-L-aspartate (R00480, EC 2.7.2.4). Catalysed by aspartate kinase: lysC (H3N35_14695), H3N35_22060; bifunctional aspartokinase / homoserine dehydrogenase 1: thrA (H3N35_04155); bifunctional aspartokinase / homoserine dehydrogenase 2: metL (H3N35_03100).
(2) 4-Phospho-L-aspartate => L-Aspartate 4-semialdehyde. L-Aspartate 4-semialdehyde + Orthophosphate + NADP+ <=> 4-Phospho-L-aspartate + NADPH + H+ (R02291, EC 1.2.1.11). Catalysed by aspartate-semialdehyde dehydrogenase: H3N35_09295.
(3) L-Aspartate 4-semialdehyde <=> L-Homoserine. L-Homoserine + NAD+ <=> L-Aspartate 4-semialdehyde + NADH + H+ (R01773, EC 1.1.1.3). Catalysed by bifunctional aspartokinase / homoserine dehydrogenase 1: thrA; bifunctional aspartokinase / homoserine dehydrogenase 2: metL. Alternatively: L-Homoserine + NADP+ <=> L-Aspartate 4-semialdehyde + NADPH + H+ (R01775, EC 1.1.1.3). Catalysed by bifunctional aspartokinase / homoserine dehydrogenase 1: thrA; bifunctional aspartokinase / homoserine dehydrogenase 2: metL.
(4) L-Homoserine => O-Phospho-L-homoserine. ATP + L-Homoserine <=> ADP + O-Phospho-L-homoserine (R01771, EC 2.7.1.39). Catalysed by homoserine kinase: thrB (H3N35_04160).
(5) O-Phospho-L-homoserine => L-Threonine. O-Phospho-L-homoserine + H2O <=> L-Threonine + Orthophosphate (R01466, EC 4.2.3.1). Catalysed by threonine synthase: thrC (H3N35_04165).

## Serine biosynthesis, glycerate-3P => serine (module M00020, complete in this genome)
(1) 3-Phospho-D-glycerate <=> 3-Phosphonooxypyruvate. 3-Phospho-D-glycerate + NAD+ <=> 3-Phosphonooxypyruvate + NADH + H+ (R01513, EC 1.1.1.95). Catalysed by D-3-phosphoglycerate dehydrogenase / 2-oxoglutarate reductase: serA (H3N35_07605).
(2) 3-Phosphonooxypyruvate <=> O-Phospho-L-serine. O-Phospho-L-serine + 2-Oxoglutarate <=> 3-Phosphonooxypyruvate + L-Glutamate (R04173, EC 2.6.1.52). Catalysed by phosphoserine aminotransferase: serC (H3N35_14935).
(3) O-Phospho-L-serine => L-Serine. O-Phospho-L-serine + H2O <=> L-Serine + Orthophosphate (R00582, EC 3.1.3.3). Catalysed by phosphoserine phosphatase: serB (H3N35_05125).

## Betaine biosynthesis, choline => betaine (module M00555, complete in this genome)
(1) Choline => Betaine aldehyde. Choline + Acceptor <=> Betaine aldehyde + Reduced acceptor (R01025, EC 1.1.99.1). Catalysed by choline dehydrogenase: betA (H3N35_08325).
(2) Betaine aldehyde => Betaine. Betaine aldehyde + NAD+ + H2O <=> Betaine + NADH + 2 H+ (R02565, EC 1.2.1.8). Catalysed by betaine-aldehyde dehydrogenase: betB (H3N35_08320). Alternatively: Betaine aldehyde + NADP+ + H2O <=> Betaine + NADPH + 2 H+ (R02566, EC 1.2.1.8). Catalysed by betaine-aldehyde dehydrogenase: betB.

## Glycine cleavage system (module M00621, complete in this genome)
(1) Glycine + Lipoylprotein <=> [Protein]-S8-aminomethyldihydrolipoyllysine + CO2 (R03425, EC 1.4.4.2). Catalysed by glycine cleavage system P protein (glycine dehydrogenase): gcvP (H3N35_20695).
(2) [Protein]-S8-aminomethyldihydrolipoyllysine + Tetrahydrofolate <=> Dihydrolipoylprotein + 5,10-Methylenetetrahydrofolate + Ammonia (R04125, EC 2.1.2.10). Catalysed by glycine cleavage system T protein (aminomethyltransferase): gcvT (H3N35_20705).
(3) Dihydrolipoylprotein => Lipoylprotein. Dihydrolipoylprotein + NAD+ <=> Lipoylprotein + NADH + H+ (R03815, EC 1.8.1.4). Catalysed by dihydrolipoyl dehydrogenase: H3N35_08215, lpdA (H3N35_23775).
(4) From the substrate of step 2: Glycine + Tetrahydrofolate => Ammonia + 5,10-Methylenetetrahydrofolate. Glycine + Tetrahydrofolate + NAD+ <=> 5,10-Methylenetetrahydrofolate + Ammonia + CO2 + NADH + H+ (R01221, EC 1.4.1.27). Catalysed by glycine cleavage system P protein (glycine dehydrogenase): gcvP; dihydrolipoyl dehydrogenase: H3N35_08215, lpdA; glycine cleavage system T protein (aminomethyltransferase): gcvT; glycine cleavage system H protein: gcvH (H3N35_20700).

## Further reactions
Glycine <=> L-Serine. 5,10-Methylenetetrahydrofolate + Glycine + H2O <=> Tetrahydrofolate + L-Serine (R00945, EC 2.1.2.1). Catalysed by glycine hydroxymethyltransferase: H3N35_05420.
L-Serine => Pyruvate. L-Serine <=> Pyruvate + Ammonia (R00220, EC 4.3.1.17, 4.3.1.19). Catalysed by L-serine dehydratase: H3N35_17535; threonine dehydratase: H3N35_16835, ilvA (H3N35_26595).
L-Threonine <=> Glycine. L-Threonine <=> Glycine + Acetaldehyde (R00751, EC 4.1.2.48). Catalysed by threonine aldolase: ltaE (H3N35_21525).
Glycine <=> L-2-Amino-3-oxobutanoic acid. Acetyl-CoA + Glycine <=> CoA + L-2-Amino-3-oxobutanoic acid (R00371, EC 2.3.1.29). Catalysed by glycine C-acetyltransferase: H3N35_26360.
Glycine <=> Glyoxylate. Glycine + 2-Oxoglutarate <=> Glyoxylate + L-Glutamate (R00372, EC 2.6.1.44). Catalysed by alanine-glyoxylate transaminase / serine-glyoxylate transaminase / serine-pyruvate transaminase: H3N35_19130, H3N35_25805.
Glycine <=> L-Allothreonine. L-Allothreonine <=> Glycine + Acetaldehyde (R06171, EC 4.1.2.48). Catalysed by threonine aldolase: ltaE.
L-Threonine => 2-Oxobutanoate. L-Threonine <=> 2-Oxobutanoate + Ammonia (R00996, EC 4.3.1.19). Catalysed by threonine dehydratase: H3N35_16835, ilvA.
L-Threonine => L-2-Amino-3-oxobutanoic acid. L-Threonine + NAD+ <=> L-2-Amino-3-oxobutanoic acid + NADH + H+ (R01465, EC 1.1.1.103). Catalysed by threonine 3-dehydrogenase: tdh (H3N35_26355).
L-Serine <=> Hydroxypyruvate. L-Serine + Pyruvate <=> Hydroxypyruvate + L-Alanine (R00585, EC 2.6.1.51). Catalysed by alanine-glyoxylate transaminase / serine-glyoxylate transaminase / serine-pyruvate transaminase: H3N35_19130, H3N35_25805.
L-Serine <=> Glycine. L-Serine + Glyoxylate <=> Hydroxypyruvate + Glycine (R00588, EC 2.6.1.45). Catalysed by alanine-glyoxylate transaminase / serine-glyoxylate transaminase / serine-pyruvate transaminase: H3N35_19130, H3N35_25805.
L-Serine => Phosphatidylserine. CDP-diacylglycerol + L-Serine <=> CMP + Phosphatidylserine (R01800, EC 2.7.8.8). Catalysed by CDP-diacylglycerol---serine O-phosphatidyltransferase: pssA (H3N35_02615); CDP-diacylglycerol---serine O-phosphatidyltransferase: pssA (H3N35_21030).
L-Serine => L-Tryptophan. L-Serine + Indoleglycerol phosphate <=> L-Tryptophan + D-Glyceraldehyde 3-phosphate + H2O (R02722, EC 4.2.1.20). Catalysed by tryptophan synthase alpha chain: trpA (H3N35_16510); tryptophan synthase beta chain: trpB (H3N35_16505).
D-Glycerate <=> Hydroxypyruvate. D-Glycerate + NAD+ <=> Hydroxypyruvate + NADH + H+ (R01388, EC 1.1.1.29, 1.1.1.81). Catalysed by glycerate dehydrogenase: H3N35_04205; glyoxylate/hydroxypyruvate reductase: H3N35_07025.
D-Glycerate <=> Hydroxypyruvate. D-Glycerate + NADP+ <=> Hydroxypyruvate + NADPH + H+ (R01392, EC 1.1.1.79, 1.1.1.81). Catalysed by glyoxylate/hydroxypyruvate reductase: H3N35_07025.
D-Glycerate => 3-Phospho-D-glycerate. ATP + D-Glycerate <=> ADP + 3-Phospho-D-glycerate (R01514, EC 2.7.1.31). Catalysed by D-glycerate 3-kinase: H3N35_06115.
2-Phospho-D-glycerate <=> 3-Phospho-D-glycerate (R01518, EC 5.4.2.12). Catalysed by 2,3-bisphosphoglycerate-independent phosphoglycerate mutase: H3N35_01940.

## Modules complete in this genome
Serine biosynthesis, glycerate-3P => serine (M00020)
Threonine biosynthesis, aspartate => homoserine => threonine (M00018)
Betaine biosynthesis, choline => betaine (M00555)
Glycine cleavage system (M00621)
